A KEGG organism pathway
Organism: Faecalibaculum rodentium (Prokaryotes > Bacteria > other Bacillota > Faecalibaculum)
Projected from a reference pathway through KEGG orthologs, so not all of it need apply to this organism.

Reactions:
  Chloroacetaldehyde => Chloroacetic acid. Chloroacetaldehyde + NAD+ + H2O <=> Chloroacetic acid + NADH + H+ (R05286, EC 1.2.1.3). Catalysed by aldehyde dehydrogenase (NAD+): AALO17_00770.
  trans-3-Chloroallyl aldehyde => trans-3-Chloroacrylic acid. trans-3-Chloroallyl aldehyde + H2O <=> trans-3-Chloroacrylic acid + 2 H+ (R05237, EC 1.2.1.3). Catalysed by aldehyde dehydrogenase (NAD+): AALO17_00770.
  cis-3-Chloroallyl aldehyde => cis-3-Chloroacrylic acid. cis-3-Chloroallyl aldehyde + H2O <=> cis-3-Chloroacrylic acid + 2 H+ (R05238, EC 1.2.1.3). Catalysed by aldehyde dehydrogenase (NAD+): AALO17_00770.

This pathway is Chloroalkane and chloroalkene degradation - Faecalibaculum rodentium.
KEGG pathway fro00625
Class: Metabolism > Xenobiotics biodegradation and metabolism
